Protein homeostasis > proteolysis > cysteine-type peptidase activities
Chara braunii, MapMan bin assignment (PLAZA 5.0)

Identifier: 19.4.1
Parent bin: Protein homeostasis > proteolysis
Child terms with annotated genes: Protein homeostasis > proteolysis > cysteine-type peptidase activities > C1-class protease (Papain) (3); Protein homeostasis > proteolysis > cysteine-type peptidase activities > C2-class calcium-activated protease (Phytocalpain) (1); Protein homeostasis > proteolysis > cysteine-type peptidase activities > C13-class asparaginyl endopeptidase (Legumain) (3); Protein homeostasis > proteolysis > cysteine-type peptidase activities > C15-class pyrrolidone-carboxylate peptidase (1); Protein homeostasis > proteolysis > cysteine-type peptidase activities > C26-class gamma-glutamyl peptidase (2); Protein homeostasis > proteolysis > cysteine-type peptidase activities > C50-class protease separase (AESP) (1); Protein homeostasis > proteolysis > cysteine-type peptidase activities > C97-class peptidase (PPPDE) (3)

Protein homeostasis > proteolysis > cysteine-type peptidase activities > C1-class protease (Papain) (3):
CBR_g882, CBR_g10974, CBR_g2790

Protein homeostasis > proteolysis > cysteine-type peptidase activities > C2-class calcium-activated protease (Phytocalpain) (1):
CBR_g23680

Protein homeostasis > proteolysis > cysteine-type peptidase activities > C13-class asparaginyl endopeptidase (Legumain) (3):
CBR_g12919 CBR_g38066 CBR_g8055

Protein homeostasis > proteolysis > cysteine-type peptidase activities > C15-class pyrrolidone-carboxylate peptidase (1):
CBR_g37642

Protein homeostasis > proteolysis > cysteine-type peptidase activities > C26-class gamma-glutamyl peptidase (2):
CBR_g61471, CBR_g61481

Protein homeostasis > proteolysis > cysteine-type peptidase activities > C50-class protease separase (AESP) (1):
CBR_g18638

Protein homeostasis > proteolysis > cysteine-type peptidase activities > C97-class peptidase (PPPDE) (3):
CBR_g47937, CBR_g567, CBR_g40573
